Organism: Homo sapiens

Components:
- PDXK (Pyridoxal kinase, UniProt O00764)
- GNRHR (Gonadotropin-releasing hormone receptor, UniProt P30968)
- GIPC2 (PDZ domain-containing protein GIPC2, UniProt Q8TF65)

hu.MAP: huMAP3_14164.1
Evidence: machine learning method evidence used in automatic assertion (ECO:0008004)

Complex: Predicted complex GIPC2-GNRHR-PDXK
Complex Portal accession: CPX-19039